A KEGG organism pathway
Organism: Pantoea sp. At-9b (Prokaryotes > Bacteria > Enterobacteria > Pantoea)
Projected from a reference pathway through KEGG orthologs, so not all of it need apply to this organism.

Reaction sequence 1:
1) Phosphatidate => CDP-diacylglycerol. CTP + Phosphatidate <=> Diphosphate + CDP-diacylglycerol (R01799, EC 2.7.7.41). Catalysed by phosphatidate cytidylyltransferase: Pat9b_0756.
2) CDP-diacylglycerol => Phosphatidylserine. CDP-diacylglycerol + L-Serine <=> CMP + Phosphatidylserine (R01800, EC 2.7.8.8). Catalysed by CDP-diacylglycerol---serine O-phosphatidyltransferase: Pat9b_3038.
3) Phosphatidylserine => Phosphatidylethanolamine. Phosphatidylserine <=> Phosphatidylethanolamine + CO2 (R02055, EC 4.1.1.65). Catalysed by phosphatidylserine decarboxylase: Pat9b_3567.

Further reactions:
1,2-Diacyl-sn-glycerol => Phosphatidate. ATP + 1,2-Diacyl-sn-glycerol <=> ADP + Phosphatidate (R02240, EC 2.7.1.107). Catalysed by diacylglycerol kinase (ATP): Pat9b_0290.
Phosphatidylcholine => 1-Acyl-sn-glycero-3-phosphocholine. Phosphatidylcholine + H2O <=> 1-Acyl-sn-glycero-3-phosphocholine + Fatty acid (R01315, EC 3.1.1.4). Catalysed by phospholipase A1/A2: Pat9b_0168.
Phosphatidylcholine => 2-Acyl-sn-glycero-3-phosphocholine. Phosphatidylcholine + H2O <=> 2-Acyl-sn-glycero-3-phosphocholine + Fatty acid (R01316, EC 3.1.1.32). Catalysed by phospholipase A1/A2: Pat9b_0168.
sn-Glycero-3-phosphocholine => sn-Glycerol 3-phosphate + Choline. sn-Glycero-3-phosphocholine + H2O <=> Choline + sn-Glycerol 3-phosphate (R01030, EC 3.1.4.46). Catalysed by glycerophosphoryl diester phosphodiesterase: Pat9b_0270.
sn-Glycerol 3-phosphate <=> Glycerone phosphate. sn-Glycerol 3-phosphate + NAD+ <=> Glycerone phosphate + NADH + H+ (R00842, EC 1.1.1.94). Catalysed by glycerol-3-phosphate dehydrogenase (NAD(P)+): Pat9b_3885.
1-Acyl-sn-glycerol 3-phosphate => Phosphatidate. Phosphatidate + CoA <=> 1-Acyl-sn-glycerol 3-phosphate + Acyl-CoA (R02241, EC 2.3.1.51). Catalysed by 1-acyl-sn-glycerol-3-phosphate acyltransferase: Pat9b_3367.
sn-Glycerol 3-phosphate <=> Glycerone phosphate. sn-Glycerol 3-phosphate + NADP+ <=> Glycerone phosphate + NADPH + H+ (R00844, EC 1.1.1.94). Catalysed by glycerol-3-phosphate dehydrogenase (NAD(P)+): Pat9b_3885.
sn-Glycerol 3-phosphate <=> Glycerone phosphate. sn-Glycerol 3-phosphate + FAD <=> Glycerone phosphate + FADH2 (R00848, EC 1.1.5.3). Catalysed by glycerol-3-phosphate dehydrogenase: Pat9b_3717.
sn-Glycerol 3-phosphate => 1-Acyl-sn-glycerol 3-phosphate. sn-Glycerol 3-phosphate + Acyl-CoA <=> 1-Acyl-sn-glycerol 3-phosphate + CoA (R00851, EC 2.3.1.15). Catalysed by glycerol-3-phosphate O-acyltransferase: Pat9b_0289.
sn-Glycerol 3-phosphate => 1-Acyl-sn-glycerol 3-phosphate. Acyl phosphate + sn-Glycerol 3-phosphate <=> 1-Acyl-sn-glycerol 3-phosphate + Orthophosphate (R12241, EC 2.3.1.275). Catalysed by acyl phosphate:glycerol-3-phosphate acyltransferase: Pat9b_3397.
Phosphatidylserine => 2-Acyl-sn-glycero-3-phosphoserine. Phosphatidylserine + H2O <=> 2-Acyl-sn-glycero-3-phosphoserine + Fatty acid (R04034, EC 3.1.1.32). Catalysed by phospholipase A1/A2: Pat9b_0168.
Phosphatidylethanolamine => 1-Acyl-sn-glycero-3-phosphoethanolamine. Phosphatidylethanolamine + H2O <=> 1-Acyl-sn-glycero-3-phosphoethanolamine + Fatty acid (R02053, EC 3.1.1.4). Catalysed by phospholipase A1/A2: Pat9b_0168.
sn-Glycero-3-phosphoethanolamine => Ethanolamine + sn-Glycerol 3-phosphate. sn-Glycero-3-phosphoethanolamine + H2O <=> Ethanolamine + sn-Glycerol 3-phosphate (R01470, EC 3.1.4.46). Catalysed by glycerophosphoryl diester phosphodiesterase: Pat9b_0270.
Phosphatidylethanolamine => 2-Acyl-sn-glycero-3-phosphoethanolamine. Phosphatidylethanolamine + H2O <=> 2-Acyl-sn-glycero-3-phosphoethanolamine + Fatty acid (R02054, EC 3.1.1.32). Catalysed by phospholipase A1/A2: Pat9b_0168.
2-Acyl-sn-glycero-3-phosphoethanolamine => Phosphatidylethanolamine. Acyl-[acyl-carrier protein] + 2-Acyl-sn-glycero-3-phosphoethanolamine <=> Acyl-carrier protein + Phosphatidylethanolamine (R04864, EC 2.3.1.40). Catalysed by acyl-[acyl-carrier-protein]-phospholipid O-acyltransferase / long-chain-fatty-acid--[acyl-carrier-protein] ligase: Pat9b_3141.
CDP-diacylglycerol => Phosphatidate. CDP-diacylglycerol + H2O <=> CMP + Phosphatidate (R01797, EC 3.6.1.26). Catalysed by CDP-diacylglycerol pyrophosphatase: Pat9b_3876.
CDP-diacylglycerol => Phosphatidylglycerophosphate. CDP-diacylglycerol + sn-Glycerol 3-phosphate <=> CMP + Phosphatidylglycerophosphate (R01801, EC 2.7.8.5). Catalysed by CDP-diacylglycerol---glycerol-3-phosphate 3-phosphatidyltransferase: Pat9b_1406.
Phosphatidylglycerophosphate => Phosphatidylglycerol. Phosphatidylglycerophosphate + H2O <=> Phosphatidylglycerol + Orthophosphate (R02029, EC 3.1.3.27). Catalysed by phosphatidylglycerophosphatase A: Pat9b_0921; phosphatidylglycerophosphatase B: Pat9b_2072; phosphatidylglycerophosphatase C: Pat9b_2965.
Phosphatidylglycerol => Cardiolipin. 2 Phosphatidylglycerol <=> Cardiolipin + Glycerol (R07390, EC 2.7.8.-). Catalysed by cardiolipin synthase A/B: Pat9b_1176, Pat9b_2169.
Phosphatidylglycerol => Cardiolipin. Phosphatidylglycerol + Phosphatidylethanolamine <=> Cardiolipin + Ethanolamine (R11062, EC 2.7.8.-). Catalysed by cardiolipin synthase C: Pat9b_1437.

Other genes on the map:
Pat9b_0172: Lysophospholipase [K01048; EC 3.1.1.5]

This pathway is Glycerophospholipid metabolism - Pantoea sp. At-9b.
KEGG pathway pao00564
Class: Metabolism > Lipid metabolism

Modules complete in this genome:
Phosphatidylethanolamine (PE) biosynthesis, PA => PS => PE (M00093)
